A KEGG organism pathway
Organism: Arvicanthis niloticus (African grass rat) (Eukaryotes > Animals > Mammals > Rodents)
The steps and any description are KEGG's general ones. This genome's genes are matched to them by orthology.

Reaction sequence 1
1) Palmitoyl-CoA => 3-Dehydrosphinganine. Palmitoyl-CoA + L-Serine <=> 3-Dehydrosphinganine + CoA + CO2 (R01281, EC 2.3.1.50). Catalysed by serine palmitoyltransferase: Sptlc2 (117697228), Sptlc3 (117704431), Sptlc1 (117713981), Sptlc2 (143436917).
2) 3-Dehydrosphinganine => Sphinganine. Sphinganine + NADP+ <=> 3-Dehydrosphinganine + NADPH + H+ (R02978, EC 1.1.1.102). Catalysed by 3-dehydrosphinganine reductase: Kdsr (117716119).
3) Sphinganine => Dihydroceramide. Acyl-CoA + Sphinganine <=> CoA + Dihydroceramide (R06517, EC 2.3.1.291, 2.3.1.297, 2.3.1.298, 2.3.1.299). Catalysed by sphingoid base N-stearoyltransferase: Cers1 (117721273); sphingoid base N-palmitoyltransferase: Cers6 (117703402), Cers5 (117718956); very-long-chain ceramide synthase: Cers4 (117697993), Cers2 (117706617), Cers4 (143438135); very-long-chain ceramide synthase / ultra-long-chain ceramide synthase: Cers3 (117711260).
4) Dihydroceramide => N-Acylsphingosine. Dihydroceramide + 2 Ferrocytochrome b5 + Oxygen + 2 H+ <=> N-Acylsphingosine + 2 Ferricytochrome b5 + 2 H2O (R06519, EC 1.14.19.17). Catalysed by sphingolipid 4-desaturase/C4-monooxygenase: 117721382, 117721879, 117721969, 143436792.
5) N-Acylsphingosine => Sphingosine. N-Acylsphingosine + H2O <=> Fatty acid + Sphingosine (R01494, EC 3.5.1.23). Catalysed by alkaline ceramidase: Acer1 (117705490), Acer2 (117709605); acid ceramidase: Asah1 (117721530); neutral ceramidase: Asah2 (117713368).

Reaction sequence 2
1) N-Acylsphingosine => Glucosylceramide. UDP-glucose + N-Acylsphingosine <=> UDP + Glucosylceramide (R01497, EC 2.4.1.80). Catalysed by ceramide glucosyltransferase: Ugcg (117708951).
2) Glucosylceramide => Lactosylceramide. Glucosylceramide + UDP-alpha-D-galactose <=> Lactosylceramide + UDP (R03354, EC 2.4.1.274). Catalysed by beta-1,4-galactosyltransferase 6: B4galt6 (117719807); beta-1,4-galactosyltransferase 5: B4galt5 (117702699).

Reaction sequence 3
1) Sphingosine => Sphingosine 1-phosphate. Sphingosine + ATP <=> Sphingosine 1-phosphate + ADP (R01926, EC 2.7.1.91). Catalysed by sphingosine kinase: Sphk2 (117707319), Sphk1 (117711591).
2) Sphingosine 1-phosphate => Ethanolamine phosphate. Sphingosine 1-phosphate <=> Ethanolamine phosphate + Hexadecenal (R06516, EC 4.1.2.27). Catalysed by sphinganine-1-phosphate aldolase: Sgpl1 (117724427).

Reaction sequence 4
1) N-Acylsphingosine => Galactosylceramide. UDP-alpha-D-galactose + N-Acylsphingosine <=> UDP + Galactosylceramide (R01500, EC 2.4.1.47). Catalysed by ceramide galactosyltransferase: Ugt8 (117707751).
2) Galactosylceramide => Sulfatide. 3'-Phosphoadenylyl sulfate + Galactosylceramide <=> Adenosine 3',5'-bisphosphate + Sulfatide (R04017, EC 2.8.2.11). Catalysed by galactosylceramide sulfotransferase: Gal3st1 (117712878).
3) New starting compound: 1-Alkyl-2-acylglycerol => Galactosyl-1-alkyl-2-acylglycerol. 1-Alkyl-2-acylglycerol + UDP-alpha-D-galactose <=> Galactosyl-1-alkyl-2-acylglycerol + UDP (R10804, EC 2.4.1.47). Catalysed by ceramide galactosyltransferase: Ugt8.
4) Galactosyl-1-alkyl-2-acylglycerol => Seminolipid. 3'-Phosphoadenylyl sulfate + Galactosyl-1-alkyl-2-acylglycerol <=> Adenosine 3',5'-bisphosphate + Seminolipid (R10805, EC 2.8.2.11). Catalysed by galactosylceramide sulfotransferase: Gal3st1.

Further reactions
Dihydroceramide => Sphinganine. Dihydroceramide + H2O <=> Fatty acid + Sphinganine (R06518, EC 3.5.1.23). Catalysed by dihydroceramidase: Acer3 (117718596); acid ceramidase: Asah1; neutral ceramidase: Asah2.
Sphinganine => Sphinganine 1-phosphate. ATP + Sphinganine <=> ADP + Sphinganine 1-phosphate (R02976, EC 2.7.1.91). Catalysed by sphingosine kinase: Sphk2, Sphk1.
Sphinganine 1-phosphate => Ethanolamine phosphate. Sphinganine 1-phosphate <=> Ethanolamine phosphate + Hexadecanal (R02464, EC 4.1.2.27). Catalysed by sphinganine-1-phosphate aldolase: Sgpl1.
Sphinganine 1-phosphate => Sphinganine. Sphinganine 1-phosphate + H2O <=> Sphinganine + Orthophosphate (R06520, EC 3.1.3.4). Catalysed by phospholipid phosphatase: Plpp2 (117696280), Plpp3 (117708548), Plpp1 (117723770), Plpp2 (143435901); sphingosine-1-phosphate phosphatase 1: Sgpp1 (143437090); sphingosine-1-phosphate phosphotase 2: Sgpp2 (117705243).
Phytoceramide => Phytosphingosine. Phytoceramide + H2O <=> Fatty acid + Phytosphingosine (R06528, EC 3.5.1.23). Catalysed by acid ceramidase: Asah1; neutral ceramidase: Asah2.
N-Acylsphingosine => Ceramide 1-phosphate. ATP + N-Acylsphingosine <=> ADP + Ceramide 1-phosphate (R01495, EC 2.7.1.138). Catalysed by ceramide kinase: Cerk (117718511).
Ceramide 1-phosphate => N-Acylsphingosine. Ceramide 1-phosphate + H2O <=> N-Acylsphingosine + Orthophosphate (R06522, EC 3.1.3.4). Catalysed by phospholipid phosphatase: Plpp2, Plpp3, Plpp1; sphingosine-1-phosphate phosphatase 1: Sgpp1; sphingosine-1-phosphate phosphotase 2: Sgpp2.
Galactosylceramide => N-Acylsphingosine. Galactosylceramide + H2O <=> D-Galactose + N-Acylsphingosine (R03617, EC 3.2.1.46). Catalysed by galactosylceramidase: Galc (143436894).
Sphingomyelin => N-Acylsphingosine. Sphingomyelin + H2O <=> N-Acylsphingosine + Choline phosphate (R02541, EC 3.1.4.12). Catalysed by sphingomyelin phosphodiesterase: Smpd1 (117716216); sphingomyelin phosphodiesterase 2: Smpd2 (117724953); sphingomyelin phosphodiesterase 3: Smpd3 (117722976); sphingomyelin phosphodiesterase 4: Smpd4 (117717795); ectonucleotide pyrophosphatase/phosphodiesterase family member 7: Enpp7 (117711621).
N-Acylsphingosine <=> Sphingomyelin. N-Acylsphingosine + Phosphatidylcholine <=> Sphingomyelin + 1,2-Diacyl-sn-glycerol (R08969, EC 2.7.8.27). Catalysed by sphingomyelin synthase / ceramide phosphoethanolamine synthase / phosphatidylethanolamine phospholipase C: Sgms1 (117705952), Sgms2 (117707767).
N-Acylsphingosine => Ceramide phosphoethanolamine. Phosphatidylethanolamine + N-Acylsphingosine <=> Ceramide phosphoethanolamine + 1,2-Diacyl-sn-glycerol (R13541, EC 2.7.8.48). Catalysed by sphingomyelin synthase / ceramide phosphoethanolamine synthase / phosphatidylethanolamine phospholipase C: Sgms1, Sgms2; ceramide phosphoethanolamine synthase / phosphatidylethanolamine phospholipase C: Samd8 (117705280).
Digalactosylceramide => Galactosylceramide. Digalactosylceramide + H2O <=> Galactosylceramide + D-Galactose (R04019, EC 3.2.1.22). Catalysed by alpha-galactosidase: Gla (117694704).
Sulfatide => Galactosylceramide. Sulfatide + H2O <=> Galactosylceramide + Sulfate (R04856, EC 3.1.6.8). Catalysed by arylsulfatase A: Arsa (117719123).
Digalactosylceramide => Digalactosylceramide sulfate. 3'-Phosphoadenylyl sulfate + Digalactosylceramide <=> Adenosine 3',5'-bisphosphate + Digalactosylceramide sulfate (R05105, EC 2.8.2.11). Catalysed by galactosylceramide sulfotransferase: Gal3st1.
Sphingosine => N-Acylsphingosine. Acyl-CoA + Sphingosine <=> CoA + N-Acylsphingosine (R01496, EC 2.3.1.291, 2.3.1.297, 2.3.1.298, 2.3.1.299). Catalysed by sphingoid base N-stearoyltransferase: Cers1; sphingoid base N-palmitoyltransferase: Cers6, Cers5; very-long-chain ceramide synthase: Cers4, Cers2; very-long-chain ceramide synthase / ultra-long-chain ceramide synthase: Cers3.
Sphingosine => Psychosine. UDP-alpha-D-galactose + Sphingosine <=> UDP + Psychosine (R01928, EC 2.4.1.47). Catalysed by ceramide galactosyltransferase: Ugt8.
Psychosine => Sphingosine. Psychosine + H2O <=> D-Galactose + Sphingosine (R13179, EC 3.2.1.46). Catalysed by galactosylceramidase: Galc.
Glucosylceramide => N-Acylsphingosine. Glucosylceramide + H2O <=> D-Glucose + N-Acylsphingosine (R01498, EC 3.2.1.45). Catalysed by glucosylceramidase: Gba1 (117707070); non-lysosomal glucosylceramidase: Gba2 (117709013).
Lactosylceramide => Glucosylceramide. Lactosylceramide + H2O <=> Glucosylceramide + D-Galactose (R03355, EC 3.2.1.23). Catalysed by beta-galactosidase: Glb1 (117693426).
Lactosylceramide => Lactosylceramide sulfate. 3'-Phosphoadenylyl sulfate + Lactosylceramide <=> Adenosine 3',5'-bisphosphate + Lactosylceramide sulfate (R12960, EC 2.8.2.11). Catalysed by galactosylceramide sulfotransferase: Gal3st1.
Lactosylceramide sulfate => Lactosylceramide. Lactosylceramide sulfate + H2O <=> Lactosylceramide + Sulfate (R12961, EC 3.1.6.8). Catalysed by arylsulfatase A: Arsa.
Lactosylceramide sulfate => Gangliotriaosylceramide-II3 sulfate. UDP-N-acetyl-D-galactosamine + Lactosylceramide sulfate <=> UDP + Gangliotriaosylceramide-II3 sulfate (R12962, EC 2.4.1.92). Catalysed by (N-Acetylneuraminyl)-galactosylglucosylceramide N-acetylgalactosaminyltransferase: B4galnt1 (143436292).
Gangliotriaosylceramide-II3 sulfate => Lactosylceramide sulfate. Gangliotriaosylceramide-II3 sulfate + H2O <=> Lactosylceramide sulfate + N-Acetyl-D-galactosamine (R12963, EC 3.2.1.52). Catalysed by hexosaminidase: Hexa (117699174), Hexb (117700441), Hexa (143439306), Hexb (143440426).
Sphingosine 1-phosphate => Sphingosine. Sphingosine 1-phosphate + H2O <=> Sphingosine + Orthophosphate (R06521, EC 3.1.3.4). Catalysed by phospholipid phosphatase: Plpp2, Plpp3, Plpp1; sphingosine-1-phosphate phosphatase 1: Sgpp1; sphingosine-1-phosphate phosphotase 2: Sgpp2.
GM4 => Galactosylceramide. Galactosylceramide + N-Acetylneuraminate <=> GM4 + H2O (R04018, EC 3.2.1.18). Catalysed by sialidase-1: Neu1 (117724860); sialidase-2/3/4: Neu3 (117713689), Neu2 (117722563), Neu4 (117722650).
Globoside => alpha-D-Galactosyl-(1->4)-beta-D-galactosyl-(1->4)-beta-D-glucosyl-(1<->1)-ceramide. alpha-D-Galactosyl-(1->4)-beta-D-galactosyl-(1->4)-beta-D-glucosyl-(1<->1)-ceramide + N-Acetyl-D-galactosamine <=> Globoside + H2O (R04184, EC 3.2.1.52). Catalysed by hexosaminidase: Hexa, Hexb.
alpha-D-Galactosyl-(1->4)-beta-D-galactosyl-(1->4)-beta-D-glucosyl-(1<->1)-ceramide => Lactosylceramide. alpha-D-Galactosyl-(1->4)-beta-D-galactosyl-(1->4)-beta-D-glucosyl-(1<->1)-ceramide + H2O <=> D-Galactose + Lactosylceramide (R03618, EC 3.2.1.22). Catalysed by alpha-galactosidase: Gla.
D-Galactosyl-N-acetyl-D-galactosaminyl-(N-acetylneuraminyl)-D-galactosyl-D-glucosylceramide => N-Acetyl-D-galactosaminyl-(N-acetylneuraminyl)-D-galactosyl-D-glucosylceramide. D-Galactosyl-N-acetyl-D-galactosaminyl-(N-acetylneuraminyl)-D-galactosyl-D-glucosylceramide + H2O <=> N-Acetyl-D-galactosaminyl-(N-acetylneuraminyl)-D-galactosyl-D-glucosylceramide + D-Galactose (R04633, EC 3.2.1.23). Catalysed by beta-galactosidase: Glb1.
N-Acetyl-D-galactosaminyl-(N-acetylneuraminyl)-D-galactosyl-D-glucosylceramide => GM3. N-Acetyl-D-galactosaminyl-(N-acetylneuraminyl)-D-galactosyl-D-glucosylceramide + H2O <=> GM3 + N-Acetyl-D-galactosamine (R04586, EC 3.2.1.52). Catalysed by hexosaminidase: Hexa, Hexb.
GM3 => Lactosylceramide. Lactosylceramide + N-Acetylneuraminate <=> GM3 + H2O (R03491, EC 3.2.1.18). Catalysed by sialidase-1: Neu1; sialidase-2/3/4: Neu3, Neu2, Neu4.
GA1 => GA2. GA1 + H2O <=> GA2 + D-Galactose (R05112, EC 3.2.1.23). Catalysed by beta-galactosidase: Glb1.
GA2 => Lactosylceramide. GA2 + H2O <=> Lactosylceramide + N-Acetyl-D-galactosamine (R03492, EC 3.2.1.52). Catalysed by hexosaminidase: Hexa, Hexb.
D-Glucosylsphingosine => Sphingosine. D-Glucosylsphingosine + H2O <=> D-Glucose + Sphingosine (R13178, EC 3.2.1.45). Catalysed by glucosylceramidase: Gba1; non-lysosomal glucosylceramidase: Gba2.

Other genes on the map
Psapl1 (117712481): saposin [K12382]
Psap (117724391): saposin [K12382]
Gm2a (117711691): ganglioside GM2 activator [K12383]

This pathway is Sphingolipid metabolism - Arvicanthis niloticus (African grass rat).
KEGG pathway anu00600
Class: Metabolism > Lipid metabolism

Modules complete in this genome
Lactosylceramide biosynthesis (M00066)
Sphingosine biosynthesis (M00099)
Sphingosine degradation (M00100)
Sulfoglycolipids biosynthesis, ceramide/1-alkyl-2-acylglycerol => sulfatide/seminolipid (M00067)
Ceramide biosynthesis (M00094)
